L-histidine biosynthesis in Pseudoxanthomonas suwonensis 11-1

Class: Amino-acid biosynthesis. Proteins placed by automatic annotation (unreviewed entries).

Sub-pathway: L-histidine from 5-phospho-alpha-D-ribose 1-diphosphate
Step 1 of 9: ATP phosphoribosyltransferase (EC 2.4.2.17). Genes: hisG (Psesu_1820, E6WU13)
  1-(5-phospho-beta-D-ribosyl)-ATP + diphosphate = 5-phospho-alpha-D-ribose 1-diphosphate + ATP [RHEA:18473]
Step 3 of 9: phosphoribosyl-AMP cyclohydrolase (EC 3.5.4.19); phosphoribosyl-ATP diphosphatase (EC 3.6.1.31). Genes: hisI (Psesu_1813, E6WU06)
  1-(5-phospho-beta-D-ribosyl)-5'-AMP + H2O = 1-(5-phospho-beta-D-ribosyl)-5-[(5-phospho-beta-D-ribosylamino)methylideneamino]imidazole-4-carboxamide [RHEA:20049]
  1-(5-phospho-beta-D-ribosyl)-ATP + H2O = 1-(5-phospho-beta-D-ribosyl)-5'-AMP + diphosphate + H(+) [RHEA:22828]
Step 4 of 9: 1-(5-phosphoribosyl)-5-[(5-phosphoribosylamino)methylideneamino]imidazole-4-carboxamide isomerase (EC 5.3.1.16). Genes: hisA (Psesu_1815, E6WU08)
  1-(5-phospho-beta-D-ribosyl)-5-[(5-phospho-beta-D-ribosylamino)methylideneamino]imidazole-4-carboxamide = 5-[(5-phospho-1-deoxy-D-ribulos-1-ylimino)methylamino]-1-(5-phospho-beta-D-ribosyl)imidazole-4-carboxamide [RHEA:15469]
Step 5 of 9: imidazole glycerol-phosphate synthase (EC 4.3.2.10). Genes: hisF (Psesu_1814, E6WU07)
  5-[(5-phospho-1-deoxy-D-ribulos-1-ylimino)methylamino]-1-(5-phospho-beta-D-ribosyl)imidazole-4-carboxamide + L-glutamine = D-erythro-1-(imidazol-4-yl)glycerol 3-phosphate + 5-amino-1-(5-phospho-beta-D-ribosyl)imidazole-4-carboxamide + L-glutamate + H(+) [RHEA:24793]
Step 5 of 9: imidazole glycerol-phosphate synthase (EC 4.3.2.10); glutaminase (EC 3.5.1.2). Genes: hisH (Psesu_1816, E6WU09)
  5-[(5-phospho-1-deoxy-D-ribulos-1-ylimino)methylamino]-1-(5-phospho-beta-D-ribosyl)imidazole-4-carboxamide + L-glutamine = D-erythro-1-(imidazol-4-yl)glycerol 3-phosphate + 5-amino-1-(5-phospho-beta-D-ribosyl)imidazole-4-carboxamide + L-glutamate + H(+) [RHEA:24793]
  L-glutamine + H2O = L-glutamate + NH4(+) [RHEA:15889]
Step 6 of 9: imidazoleglycerol-phosphate dehydratase (EC 4.2.1.19); histidinol-phosphatase (EC 3.1.3.15). Genes: hisB (Psesu_1817, E6WU10)
  D-erythro-1-(imidazol-4-yl)glycerol 3-phosphate = 3-(imidazol-4-yl)-2-oxopropyl phosphate + H2O [RHEA:11040]
  L-histidinol phosphate + H2O = L-histidinol + phosphate [RHEA:14465]
Step 7 of 9: histidinol-phosphate transaminase (EC 2.6.1.9). Genes: hisC (Psesu_1818, E6WU11)
  L-histidinol phosphate + 2-oxoglutarate = 3-(imidazol-4-yl)-2-oxopropyl phosphate + L-glutamate [RHEA:23744]
Step 9 of 9: histidinol dehydrogenase (EC 1.1.1.23). Genes: hisD (Psesu_1819, E6WU12)
  L-histidinol + 2 NAD(+) + H2O = L-histidine + 2 NADH + 3 H(+) [RHEA:20641]
